Biotin metabolism in Candidatus Liberibacter americanus str. Sao Paulo
Subsystem of KBase model GCF_000496595.1, a genome-scale metabolic model of Candidatus Liberibacter americanus str. Sao Paulo. It holds 3 reactions and 3 genes.
The model file names no subsystems; reactions are grouped by the subsystem or pathway that their identifiers have in BiGG, VMH, KEGG or MetaCyc, so a group may be only a fragment of its pathway.

reaction | equation | compartment | EC | gene rule | PMID
rxn02297_c0: 6-Carboxyhexanoyl-CoA:L-alanine C-carboxyhexanoyltransferase (decarboxylating) | L-Alanine + H+ + Pimeloyl-CoA => CoA + CO2 + 8-Amino-7-oxononanoate | cytosol | 2.3.1.47 | LAM_RS00580 | -
rxn02312_c0: S-Adenosyl-L-methionine:8-amino-7-oxononanoate aminotransferase | S-Adenosyl-L-methionine + 8-Amino-7-oxononanoate <=> 7-8-Diaminononanoate + S-Adenosyl-4-methylthio-2-oxobutanoate | cytosol | 2.6.1.62 | LAM_RS00590 | -
rxn02277_c0: 7,8-Diaminononanoate:carbon-dioxide cyclo-ligase | ATP + CO2 + 7-8-Diaminononanoate => ADP + Phosphate + 3 H+ + Dethiobiotin | cytosol | 6.3.3.3 | LAM_RS00585 | -